L-proline biosynthesis in Streptomyces phyllanthi

Class: Amino-acid biosynthesis. Proteins placed by automatic annotation (unreviewed entries).

Sub-pathway: L-glutamate 5-semialdehyde from L-glutamate
Step 1 of 2: glutamate 5-kinase (EC 2.7.2.11). Genes: proB (FNH04_07595, A0A5N8VX01)
  L-glutamate + ATP = L-glutamyl 5-phosphate + ADP [RHEA:14877]
Step 2 of 2: glutamate-5-semialdehyde dehydrogenase (EC 1.2.1.41). Genes: proA (FNH04_07605, A0A5N8VXY1)
  L-glutamate 5-semialdehyde + phosphate + NADP(+) = L-glutamyl 5-phosphate + NADPH + H(+) [RHEA:19541]

Sub-pathway: L-proline from L-glutamate 5-semialdehyde
Step 1 of 1: pyrroline-5-carboxylate reductase (EC 1.5.1.2). Genes: proC (FNH04_42340, A0A5N8WFP7)
  L-proline + NADP(+) = (S)-1-pyrroline-5-carboxylate + NADPH + 2 H(+) [RHEA:14109]
  L-proline + NAD(+) = (S)-1-pyrroline-5-carboxylate + NADH + 2 H(+) [RHEA:14105]

Not placed at a step:
Other members. Genes: rocD (FNH04_23640, A0A5N8W5M9), rocD (FNH04_41470, A0A5N8WFV3)
